Pentose and glucuronate interconversions in unclassified Clostridiales 6 (metagenomic species pangenome msp_0425)
Subsystem of Gut microbiome atlas model msp_0425, a genome-scale metabolic model of unclassified Clostridiales 6 (metagenomic species pangenome msp_0425). It holds 3 reactions.
The model file names no subsystems; reactions are grouped by the subsystem or pathway that their identifiers have in BiGG, VMH, KEGG or MetaCyc, so a group may be only a fragment of its pathway.

1. 2,5-dioxopentanoate:NADP+ 5-oxidoreductase, EC 1.2.1.26
   H2O + NADP + 2,5-Dioxopentanoate => NADPH + 2-Oxoglutarate + 2 H+  (cytosol)

2. L-Arabitol:NAD+ 1-oxidoreductase, EC 1.1.1.21
   NADH + H+ + L-Arabinose => NAD + L-Lyxitol  (cytosol)

3. L-Arabitol:NADP+ 1-oxidoreductase, EC 1.1.1.21
   NADPH + H+ + L-Arabinose => NADP + L-Lyxitol  (cytosol)